MapMan bin: Protein biosynthesis > ribosome biogenesis > rRNA biosynthesis > RNA endonuclease (FCF1)
Species: Panicum hallii
Database: MapMan bin assignment (PLAZA 5.0)
Identifier: 17.1.1.7
Parent bin: Protein biosynthesis > ribosome biogenesis > rRNA biosynthesis

Genes assigned to this bin (1):
- Pahal.4G319100
